Bifidobacterium longum CACC 517

Carbohydrate-active enzymes of this genome, by CAZy family (locus or protein name [GenBank protein]).
Taxonomy ID: 216816
Lineage: cellular organisms; Bacteria; Bacillati; Actinomycetota; Actinomycetes; Bifidobacteriales; Bifidobacteriaceae; Bifidobacterium
Glycoside Hydrolases (GH) in 64 proteins; GlycosylTransferases (GT) in 23 proteins; Carbohydrate-Binding Modules (CBM) in 11 proteins

GH2
  GTQ89_04095 (fragment) [QHQ54507.1]
  GTQ89_04625 [QHQ54598.1]
  GTQ89_02640 [QHQ54265.1]
GH3
  GTQ89_08380 [QHQ55236.1]
  GTQ89_04350 [QHQ54553.1]
  GTQ89_00855 (fragment) [QHQ55502.1]
GH13
  GTQ89_01585 [QHQ54085.1]
  GTQ89_00935 [QHQ53985.1]
  GTQ89_00650 [QHQ53938.1]
  GTQ89_01615 [QHQ54091.1]
  GTQ89_02340 [QHQ54214.1]
  GTQ89_05065 [QHQ54673.1]
  GTQ89_01635 (fragment) [QHQ54095.1]
  GTQ89_00640 [QHQ55496.1]
  GTQ89_09595 (fragment) [QHQ55454.1]
  GTQ89_01630 (fragment) [QHQ54094.1]
GH20
  GTQ89_07820 [QHQ55143.1]
GH23
  GTQ89_06065 [QHQ54850.1]
GH30
  GTQ89_08385 (fragment) [QHQ55237.1]
GH30+CBM13
  GTQ89_00465 [QHQ53911.1]
GH31
  GTQ89_07810 (YicI) [QHQ55142.1]
  GTQ89_01650 [QHQ54097.1]
GH32
  GTQ89_03345 [QHQ54377.1]
  GTQ89_07560 [QHQ55099.1]
GH36
  GTQ89_00645 [QHQ53937.1]
  GTQ89_00710 [QHQ53949.1]
GH42
  GTQ89_00350 [QHQ53893.1]
  GTQ89_04640 (fragment) [QHQ55566.1]
  GTQ89_02960 [QHQ54320.1]
  GTQ89_03590 [QHQ54420.1]
  GTQ89_04645 (fragment) [QHQ54601.1]
GH43
  GTQ89_00515 [QHQ53921.1]
  GTQ89_00510 [QHQ53920.1]
  GTQ89_00325 [QHQ53888.1]
  GTQ89_00460 [QHQ53910.1]
  GTQ89_08680 [QHQ55290.1]
  GTQ89_01715 [QHQ54109.1]
  GTQ89_02155 [QHQ54185.1]
GH43+CBM22+CBM91
  GTQ89_09580 [QHQ55452.1]
GH43+CBM91
  GTQ89_08685 [QHQ55291.1]
GH43+GH43
  GTQ89_00505 [QHQ53919.1]
GH51
  GTQ89_01545 [QHQ54081.1]
  GTQ89_03600 [QHQ54421.1]
  GTQ89_09180 [QHQ55379.1]
  GTQ89_03755 [QHQ54448.1]
GH53
  GTQ89_02985 (fragment) [QHQ54325.1]
GH65
  GTQ89_02625 [QHQ54262.1]
GH77
  GTQ89_09410 (MalQ) [QHQ55424.1]
  GTQ89_01625 (MalQ) [QHQ54093.1]
GH101+CBM32
  GTQ89_01960 [QHQ54151.1]
GH112
  GTQ89_09060 (GnpA) [QHQ55358.1]
GH120
  GTQ89_08670 [QHQ55288.1]
GH121
  GTQ89_02150 [QHQ54184.1]
GH127
  GTQ89_00370 [QHQ53896.1]
  GTQ89_02145 (Hypba1) [QHQ54183.1]
GH129
  GTQ89_05475 [QHQ54749.1]
GH136
  GTQ89_08395 [QHQ55239.1]
GH172
  GTQ89_00670 [QHQ53941.1]
GH184
  GTQ89_05135 [QHQ54687.1]
GHnc
  GTQ89_03230 [QHQ54356.1]
GT2
  GTQ89_00210 [QHQ53873.1]
  GTQ89_00185 [QHQ53868.1]
  GTQ89_01420 (fragment) [QHQ55512.1]
  GTQ89_00805 [QHQ55499.1]
  GTQ89_02065 [QHQ54169.1]
  GTQ89_08870 [QHQ55324.1]
  GTQ89_03075 [QHQ54337.1]
  GTQ89_07880 [QHQ55153.1]
  GTQ89_03050 [QHQ54333.1]
  GTQ89_08860 [QHQ55322.1]
GT4
  GTQ89_00190 [QHQ53869.1]
  GTQ89_03065 [QHQ54335.1]
  GTQ89_03945 [QHQ54481.1]
  GTQ89_05485 (GlgA) [QHQ54751.1]
GT8
  GTQ89_03090 [QHQ54340.1]
GT28
  GTQ89_07235 [QHQ55044.1]
GT35
  GTQ89_01270 (GlgP) [QHQ54037.1]
GT51
  GTQ89_01845 [QHQ54131.1]
  GTQ89_03285 [QHQ54367.1]
GT119
  GTQ89_07240 (FtsW) [QHQ55045.1]
  GTQ89_01320 [QHQ54047.1]
GT122
  GTQ89_03105 [QHQ54343.1]
GTnc
  GTQ89_04460 [QHQ54569.1]
CBM22+GH43+CBM6
  GTQ89_09585 [QHQ55453.1]
CBM48+GH13
  GTQ89_04600 (GlgX) [QHQ54594.1]
  GTQ89_04500 (GlgB) [QHQ54576.1]
  GTQ89_09395 (GlgX) [QHQ55421.1]
CBM50
  GTQ89_07300 [QHQ55057.1]